Target: Dgkz
Organism: Mus musculus (translated from human by orthology)
Identifier: Q80UP3
Protein name: Diacylglycerol kinase zeta

Regulation collected from pathway and interaction resources:
- Prkca activates Dgkz [HPRD, PhosphoPoint, PhosphoSite, SIGNOR, Wang, iPTMnet; PMID 12890670, 9716136]
- Rbl2 (Retinoblastoma-like protein 2) activates Dgkz [HPRD, SPIKE, Wang; PMID 16286473, 17145710]
- Sntg1 acts on Dgkz [HPRD, PDZBase; PMID 11352924, 11163757]
- Src (Proto-oncogene tyrosine-protein kinase Src) acts on Dgkz [HPRD, PhosphoPoint; PMID 14707140]
- Phosphorylation at Ser232 by Prkca [KEA; PMID 9716136]
- Phosphorylation at Ser266 by Prkca [KEA; PMID 9716136]
- Binding partners, no direction known: Hras [HPRD, InnateDB; PMID 11257115]; Polr2m [HPRD, SPIKE; PMID 16169070]; Rasgrp1 [HPRD, InnateDB; PMID 11257115]; Rb1 [HPRD, SPIKE; PMID 16286473, 17145710]; Rbl1 [HPRD, SPIKE; PMID 16286473, 17145710]; Sat1 [HPRD, SPIKE; PMID 16169070]